Spermidine biosynthesis

Organism: Brassica juncea
Source: Plant Reactome R-BJU-1119343; GO: spermidine biosynthetic process (GO:0008295)

Inferred computationally, by protein orthology, from the curated rice pathway; names of forms and residue numbers follow that pathway's proteins.

Part of: Amine and polyamine biosynthesis

Steps:

Reaction 1: Spermidine synthase
Reaction: Putrescine + dc-AdoMet -> MTAD + SPM
Location: cytosol
Catalyst: Homologues of spermidine synthase (LOC_OS06G33710.1), spermidine synthase activity (EC 2.5.1.16)
Where:
  Putrescine = 1,4-butanediammonium
  dc-AdoMet = S-adenosylmethioninaminium
  MTAD = 5'-S-methyl-5'-thioadenosine
  SPM = spermidine(3+)
  Homologues of spermidine synthase (LOC_OS06G33710.1) = any of BjuB02g26060S, BjuA10g09260S, BjuA02g29350S, BjuB05g35320S

Genes (4): BjuA02g29350S, BjuA10g09260S, BjuB02g26060S, BjuB05g35320S